One subsystem of EMBL GEMs Leptonema illini DSM 21528, a genome-scale metabolic model of Leptonema illini DSM 21528: 3 reactions and 3 genes.
The model file names no subsystems; reactions are grouped by the subsystem or pathway that their identifiers have in BiGG, VMH, KEGG or MetaCyc, so a group may be only a fragment of its pathway.

- ATP + Coenzyme A + Hexadecanoate (n-C16:0) → AMP + Palmitoyl-CoA (n-C16:0CoA) + Diphosphate in the cytosol. Fatty acid  CoA ligase  hexadecanoate (EC 6.2.1.3), encoded by WP_002770181.1 or WP_002772809.1 or WP_002772826.1.
- ATP + Coenzyme A + Hexadecenoate (n-C16:1) → AMP + Hexadecenoyl-CoA (n-C16:1CoA) + Diphosphate in the cytosol. Fatty acid  CoA ligase  hexadecenoate, encoded by WP_002770181.1.
- ATP + Coenzyme A + Octadecenoate (n-C18:1) → AMP + Octadecenoyl-CoA (n-C18:1CoA) + Diphosphate in the cytosol. Fatty acid  CoA ligase  octadecenoate, encoded by WP_002770181.1.

Subsystem: Fatty acid activation